MapMan bin: Amino acid metabolism > degradation > branched-chain amino acid > isovaleryl-CoA-dehydrogenase (IVDH)
Species: Lotus japonicus
Database: MapMan bin assignment (PLAZA 5.0)
Identifier: 4.2.7.3
Parent bin: Amino acid metabolism > degradation > branched-chain amino acid

Genes assigned to this bin (1):
- Lj3g0021237
